Clusters of the STRING functional association network
Organism: Coniella lustricola
Each line gives the genes, then the name.

A0A2T2ZSB2 (Uncharacterized protein); A0A2T2ZSC8 (Immunoglobulin E-set); A0A2T2ZSK8 (Ras family-domain-containing protein); A0A2T2ZTC5 (Uncharacterized protein); A0A2T2ZVP6 (Cell division control protein 25); A0A2T2ZXM9 (Uncharacterized protein); A0A2T2ZXV8 (Rho type small GTPase); A0A2T2ZXX9 (Ras family protein); A0A2T2ZY50 (Kinase-like domain-containing protein); A0A2T2ZZC0 (P-loop containing nucleoside triphosphate hydrolase protein); A0A2T3A1D7 (Rho GTPase activation protein); A0A2T3A1Q1 (Uncharacterized protein); A0A2T3A3E1 (Uncharacterized protein); A0A2T3A4U7 (P-loop containing nucleoside triphosphate hydrolase protein); A0A2T3A4Y3 (CDC24 calponin); A0A2T3A686 (Putative cell division control protein 42); A0A2T3A6G2 (Uncharacterized protein); A0A2T3A6M0 (P-loop containing nucleoside triphosphate hydrolase protein); A0A2T3A785 (Uncharacterized protein); A0A2T3A7Q3 (Uncharacterized protein); A0A2T3A7S0 (Uncharacterized protein); A0A2T3A830 (Uncharacterized protein); A0A2T3A949 (P-loop containing nucleoside triphosphate hydrolase protein); A0A2T3AAE8 (Rho-GAP domain-containing protein); A0A2T3ABG2 (DH domain-containing protein); A0A2T3ADK4 (ELMO/CED-12 family-domain-containing protein); A0A2T3AE53 (Non-specific serine/threonine protein kinase); A0A2T3AEC5 (Small GTPase superfamily); A0A2T3AFH6 (Uncharacterized protein); A0A2T3AGP5 (DUF2407 C-terminal domain-domain-containing protein); A0A2T3AKK5 (Uncharacterized protein); A0A2T3ALI8 (Uncharacterized protein); A0A2T3AN35 (Rho GTPase activation protein) -> Mixed, incl. RHOF GTPase cycle, and CDC42 GTPase cycle
A0A2T2ZSB1 (Thioesterase-like superfamily-domain-containing protein); A0A2T2ZTE7 (DAO domain-containing protein); A0A2T2ZTF1 (Uncharacterized protein); A0A2T2ZU55 (Sedoheptulose-1,7-bisphosphatase); A0A2T2ZV09 (CAP domain-containing protein); A0A2T2ZYE0 (Snare associated Golgi protein-domain-containing protein); A0A2T2ZZ51 (2og-Fe oxygenase family protein); A0A2T3A0V8 (Uncharacterized protein); A0A2T3A1H7 (Mitochondrial carrier domain-containing protein); A0A2T3A1Z0 (Uncharacterized protein); A0A2T3A257 (Uncharacterized protein); A0A2T3A371 (Protein YIP); A0A2T3A3K3 (Armadillo repeat protein); A0A2T3A3M7 (Uncharacterized protein); A0A2T3A406 (FAD dependent oxidoreductase); A0A2T3A4E2 (2OG-Fe(II) oxygenase superfamily protein); A0A2T3A5E9 (Protein kish); A0A2T3A6B5 (Uncharacterized protein); A0A2T3A6B6 (FAD dependent oxidoreductase); A0A2T3A8Z5 (PRA1 family protein); A0A2T3A962 (WD domain-containing protein); A0A2T3A9L5 (CAP domain-containing protein); A0A2T3A9N2 (CTLH/CRA C-terminal to lish motif domain-domain-containing protein); A0A2T3AA72 (Hrf1 domain-containing protein); A0A2T3ABD7 (Uncharacterized protein); A0A2T3ABS4 (Ctlh domain-containing protein); A0A2T3ACZ1 (Vacuolar import and degradation protein); A0A2T3AD78 (Uncharacterized protein); A0A2T3AFH1 (CTLH/CRA C-terminal to lish motif domain-domain-containing protein); A0A2T3AFX5 (Yippee zinc-binding/DNA-binding /Mis18, centromere assembly-domain-con); A0A2T3AG38 (Endosomal spry domain protein); A0A2T3AGG6 (Uncharacterized protein); A0A2T3AGI9 (Meiosis protein SPO22/ZIP4 like-domain-containing protein); A0A2T3AGZ6 (Golgi apparatus membrane protein TVP23); A0A2T3AH21 (Uncharacterized protein); A0A2T3AK26 (CTLH/CRA C-terminal to lish motif domain-domain-containing protein); A0A2T3AKC6 (Protein YIP); A0A2T3ALX0 (CAP domain-containing protein); A0A2T3AMF5 (Yos1-like protein); A0A2T3AN99 (Uncharacterized protein); A0A2T3ANB4 (Protein yippee-like) -> Mixed, incl. Negative regulation of gluconeogenesis, and (S)-2-hydroxy-acid oxidase activity
A0A2T2ZSB1 (Thioesterase-like superfamily-domain-containing protein); A0A2T2ZU55 (Sedoheptulose-1,7-bisphosphatase); A0A2T2ZYE0 (Snare associated Golgi protein-domain-containing protein); A0A2T2ZZ51 (2og-Fe oxygenase family protein); A0A2T3A0V8 (Uncharacterized protein); A0A2T3A1H7 (Mitochondrial carrier domain-containing protein); A0A2T3A1Z0 (Uncharacterized protein); A0A2T3A257 (Uncharacterized protein); A0A2T3A371 (Protein YIP); A0A2T3A3K3 (Armadillo repeat protein); A0A2T3A3M7 (Uncharacterized protein); A0A2T3A4E2 (2OG-Fe(II) oxygenase superfamily protein); A0A2T3A5E9 (Protein kish); A0A2T3A8Z5 (PRA1 family protein); A0A2T3A962 (WD domain-containing protein); A0A2T3A9N2 (CTLH/CRA C-terminal to lish motif domain-domain-containing protein); A0A2T3AA72 (Hrf1 domain-containing protein); A0A2T3ABS4 (Ctlh domain-containing protein); A0A2T3ACZ1 (Vacuolar import and degradation protein); A0A2T3AD78 (Uncharacterized protein); A0A2T3AFH1 (CTLH/CRA C-terminal to lish motif domain-domain-containing protein); A0A2T3AFX5 (Yippee zinc-binding/DNA-binding /Mis18, centromere assembly-domain-con); A0A2T3AG38 (Endosomal spry domain protein); A0A2T3AGZ6 (Golgi apparatus membrane protein TVP23); A0A2T3AH21 (Uncharacterized protein); A0A2T3AK26 (CTLH/CRA C-terminal to lish motif domain-domain-containing protein); A0A2T3AKC6 (Protein YIP); A0A2T3AMF5 (Yos1-like protein); A0A2T3AN99 (Uncharacterized protein); A0A2T3ANB4 (Protein yippee-like) -> Mixed, incl. Negative regulation of gluconeogenesis, and Yip1 domain
A0A2T2ZSB1 (Thioesterase-like superfamily-domain-containing protein); A0A2T2ZU55 (Sedoheptulose-1,7-bisphosphatase); A0A2T3A1H7 (Mitochondrial carrier domain-containing protein); A0A2T3A1Z0 (Uncharacterized protein); A0A2T3A257 (Uncharacterized protein); A0A2T3A3K3 (Armadillo repeat protein); A0A2T3A962 (WD domain-containing protein); A0A2T3A9N2 (CTLH/CRA C-terminal to lish motif domain-domain-containing protein); A0A2T3ABS4 (Ctlh domain-containing protein); A0A2T3ACZ1 (Vacuolar import and degradation protein); A0A2T3AFH1 (CTLH/CRA C-terminal to lish motif domain-domain-containing protein); A0A2T3AFX5 (Yippee zinc-binding/DNA-binding /Mis18, centromere assembly-domain-con); A0A2T3AG38 (Endosomal spry domain protein); A0A2T3AK26 (CTLH/CRA C-terminal to lish motif domain-domain-containing protein); A0A2T3AN99 (Uncharacterized protein); A0A2T3ANB4 (Protein yippee-like) -> Mixed, incl. Negative regulation of gluconeogenesis, and Yippee family
A0A2T3A1Z0 (Uncharacterized protein); A0A2T3A257 (Uncharacterized protein); A0A2T3A3K3 (Armadillo repeat protein); A0A2T3A962 (WD domain-containing protein); A0A2T3A9N2 (CTLH/CRA C-terminal to lish motif domain-domain-containing protein); A0A2T3ABS4 (Ctlh domain-containing protein); A0A2T3ACZ1 (Vacuolar import and degradation protein); A0A2T3AFH1 (CTLH/CRA C-terminal to lish motif domain-domain-containing protein); A0A2T3AG38 (Endosomal spry domain protein); A0A2T3AK26 (CTLH/CRA C-terminal to lish motif domain-domain-containing protein) -> Negative regulation of gluconeogenesis, and Ssh4-like, SPRY domain
A0A2T2ZSB2 (Uncharacterized protein); A0A2T2ZSC8 (Immunoglobulin E-set); A0A2T2ZSK8 (Ras family-domain-containing protein); A0A2T2ZTC5 (Uncharacterized protein); A0A2T2ZVP6 (Cell division control protein 25); A0A2T2ZXV8 (Rho type small GTPase); A0A2T2ZXX9 (Ras family protein); A0A2T2ZY50 (Kinase-like domain-containing protein); A0A2T2ZZC0 (P-loop containing nucleoside triphosphate hydrolase protein); A0A2T3A1Q1 (Uncharacterized protein); A0A2T3A3E1 (Uncharacterized protein); A0A2T3A4U7 (P-loop containing nucleoside triphosphate hydrolase protein); A0A2T3A4Y3 (CDC24 calponin); A0A2T3A686 (Putative cell division control protein 42); A0A2T3A6G2 (Uncharacterized protein); A0A2T3A6M0 (P-loop containing nucleoside triphosphate hydrolase protein); A0A2T3A830 (Uncharacterized protein); A0A2T3A949 (P-loop containing nucleoside triphosphate hydrolase protein); A0A2T3AAE8 (Rho-GAP domain-containing protein); A0A2T3ABG2 (DH domain-containing protein); A0A2T3ADK4 (ELMO/CED-12 family-domain-containing protein); A0A2T3AE53 (Non-specific serine/threonine protein kinase); A0A2T3AEC5 (Small GTPase superfamily); A0A2T3AGP5 (DUF2407 C-terminal domain-domain-containing protein); A0A2T3AKK5 (Uncharacterized protein); A0A2T3ALI8 (Uncharacterized protein); A0A2T3AN35 (Rho GTPase activation protein) -> RHOF GTPase cycle, and CDC42 GTPase cycle
A0A2T3A3K3 (Armadillo repeat protein); A0A2T3A962 (WD domain-containing protein); A0A2T3A9N2 (CTLH/CRA C-terminal to lish motif domain-domain-containing protein); A0A2T3ABS4 (Ctlh domain-containing protein); A0A2T3ACZ1 (Vacuolar import and degradation protein) -> GID complex
A0A2T2ZYE0 (Snare associated Golgi protein-domain-containing protein); A0A2T2ZZ51 (2og-Fe oxygenase family protein); A0A2T3A0V8 (Uncharacterized protein); A0A2T3A371 (Protein YIP); A0A2T3A3M7 (Uncharacterized protein); A0A2T3A4E2 (2OG-Fe(II) oxygenase superfamily protein); A0A2T3A5E9 (Protein kish); A0A2T3A8Z5 (PRA1 family protein); A0A2T3AA72 (Hrf1 domain-containing protein); A0A2T3AD78 (Uncharacterized protein); A0A2T3AGZ6 (Golgi apparatus membrane protein TVP23); A0A2T3AH21 (Uncharacterized protein); A0A2T3AKC6 (Protein YIP); A0A2T3AMF5 (Yos1-like protein) -> Mixed, incl. Yip1 domain, and SNARE associated Golgi protein
A0A2T3A371 (Protein YIP); A0A2T3A8Z5 (PRA1 family protein); A0A2T3AA72 (Hrf1 domain-containing protein); A0A2T3AD78 (Uncharacterized protein); A0A2T3AGZ6 (Golgi apparatus membrane protein TVP23); A0A2T3AH21 (Uncharacterized protein); A0A2T3AKC6 (Protein YIP) -> Mixed, incl. Yip1 domain, and Protein Yip1/4-like
A0A2T2ZSC8 (Immunoglobulin E-set); A0A2T2ZSK8 (Ras family-domain-containing protein); A0A2T2ZTC5 (Uncharacterized protein); A0A2T2ZVP6 (Cell division control protein 25); A0A2T2ZXV8 (Rho type small GTPase); A0A2T2ZXX9 (Ras family protein); A0A2T2ZY50 (Kinase-like domain-containing protein); A0A2T2ZZC0 (P-loop containing nucleoside triphosphate hydrolase protein); A0A2T3A3E1 (Uncharacterized protein); A0A2T3A4U7 (P-loop containing nucleoside triphosphate hydrolase protein); A0A2T3A4Y3 (CDC24 calponin); A0A2T3A686 (Putative cell division control protein 42); A0A2T3A6G2 (Uncharacterized protein); A0A2T3A6M0 (P-loop containing nucleoside triphosphate hydrolase protein); A0A2T3A949 (P-loop containing nucleoside triphosphate hydrolase protein); A0A2T3ABG2 (DH domain-containing protein); A0A2T3AE53 (Non-specific serine/threonine protein kinase); A0A2T3AEC5 (Small GTPase superfamily); A0A2T3AKK5 (Uncharacterized protein); A0A2T3ALI8 (Uncharacterized protein); A0A2T3AN35 (Rho GTPase activation protein) -> Small GTPase Rho, and CDC42 GTPase cycle
A0A2T2ZSC8 (Immunoglobulin E-set); A0A2T2ZTC5 (Uncharacterized protein); A0A2T2ZXV8 (Rho type small GTPase); A0A2T2ZXX9 (Ras family protein); A0A2T2ZZC0 (P-loop containing nucleoside triphosphate hydrolase protein); A0A2T3A3E1 (Uncharacterized protein); A0A2T3A6G2 (Uncharacterized protein); A0A2T3A6M0 (P-loop containing nucleoside triphosphate hydrolase protein); A0A2T3A949 (P-loop containing nucleoside triphosphate hydrolase protein); A0A2T3AEC5 (Small GTPase superfamily); A0A2T3ALI8 (Uncharacterized protein) -> RHOF GTPase cycle, and Rho protein signal transduction
A0A2T2ZTE7 (DAO domain-containing protein); A0A2T2ZTF1 (Uncharacterized protein); A0A2T2ZV09 (CAP domain-containing protein); A0A2T3A406 (FAD dependent oxidoreductase); A0A2T3A6B5 (Uncharacterized protein); A0A2T3A6B6 (FAD dependent oxidoreductase); A0A2T3A9L5 (CAP domain-containing protein); A0A2T3ABD7 (Uncharacterized protein); A0A2T3AGG6 (Uncharacterized protein); A0A2T3AGI9 (Meiosis protein SPO22/ZIP4 like-domain-containing protein); A0A2T3ALX0 (CAP domain-containing protein) -> (S)-2-hydroxy-acid oxidase activity, and CAP domain
A0A2T2ZTE7 (DAO domain-containing protein); A0A2T2ZTF1 (Uncharacterized protein); A0A2T2ZV09 (CAP domain-containing protein); A0A2T3A406 (FAD dependent oxidoreductase); A0A2T3A9L5 (CAP domain-containing protein); A0A2T3ALX0 (CAP domain-containing protein) -> CAP domain, and (S)-2-hydroxy-acid oxidase activity
A0A2T2ZTC5 (Uncharacterized protein); A0A2T2ZZC0 (P-loop containing nucleoside triphosphate hydrolase protein); A0A2T3A6G2 (Uncharacterized protein); A0A2T3AEC5 (Small GTPase superfamily); A0A2T3ALI8 (Uncharacterized protein) -> GTPase activation, and Rho (Ras homology) subfamily of Ras-like small GTPases
A0A2T2ZSV5 (Putative adipose-regulatory protein-domain-containing protein); A0A2T2ZUM9 (Inheritance of peroxisomes protein 1-domain-containing protein); A0A2T2ZUV5 (Kinase-like domain-containing protein); A0A2T2ZWR4 (Protein YOP1); A0A2T2ZXT6 (Protein YOP1); A0A2T2ZZ40 (Phosphatidylinositol transfer protein); A0A2T2ZZC2 (Uncharacterized protein); A0A2T3A0Q3 (Uncharacterized protein); A0A2T3A2Y7 (Endoprotease endo-Pro); A0A2T3A400 (Reticulon-like protein); A0A2T3A441 (Zinc_ribbon_10 domain-containing protein); A0A2T3A924 (ATP-dependent (S)-NAD(P)H-hydrate dehydratase); A0A2T3A968 (RNA12 protein); SEY1 (Protein SEY1); A0A2T3A981 (Ribonuclease T2-like protein); A0A2T3AAP7 (MEMO1 family); A0A2T3AB29 (Ribonuclease T2-like protein); A0A2T3ACQ4 (Integral membrane protein DUF92-domain-containing protein); A0A2T3ACV1 (Shwachman-Bodian-diamond syndrome protein); A0A2T3AD47 (Ribonuclease T2-like protein); A0A2T3ADX6 (DUF803 domain-containing protein); A0A2T3AF58 (Magnesium transporter NIPA-domain-containing protein); A0A2T3AH78 (Putative zinc finger in N-recognin-domain-containing protein); A0A2T3AHK1 (AMMECR1 domain-containing protein); A0A2T3AKB5 (ML domain-domain-containing protein); A0A2T3AKQ8 (HIT-like domain-containing protein); A0A2T3AN56 (Magnesium transporter NIPA-domain-containing protein); A0A2T3AN76 (Uncharacterized protein); A0A2T3ANP2 (Magnesium transporter NIPA-domain-containing protein); A0A2T3ANP3 (Glycolipid transfer protein domain-containing protein); A0A2T3ANS9 (Uncharacterized protein); A0A2T3ANX1 (Senescence-associated protein-domain-containing protein) -> Mixed, incl. Vacuolar lumen, and Magnesium transporter NIPA
A0A2T2ZUM9 (Inheritance of peroxisomes protein 1-domain-containing protein); A0A2T2ZUV5 (Kinase-like domain-containing protein); A0A2T2ZXT6 (Protein YOP1); A0A2T2ZZ40 (Phosphatidylinositol transfer protein); A0A2T2ZZC2 (Uncharacterized protein); A0A2T3A2Y7 (Endoprotease endo-Pro); A0A2T3A400 (Reticulon-like protein); A0A2T3A441 (Zinc_ribbon_10 domain-containing protein); A0A2T3A924 (ATP-dependent (S)-NAD(P)H-hydrate dehydratase); A0A2T3A968 (RNA12 protein); SEY1 (Protein SEY1); A0A2T3A981 (Ribonuclease T2-like protein); A0A2T3AAP7 (MEMO1 family); A0A2T3AB29 (Ribonuclease T2-like protein); A0A2T3ACV1 (Shwachman-Bodian-diamond syndrome protein); A0A2T3AD47 (Ribonuclease T2-like protein); A0A2T3AH78 (Putative zinc finger in N-recognin-domain-containing protein); A0A2T3AHK1 (AMMECR1 domain-containing protein); A0A2T3AKB5 (ML domain-domain-containing protein); A0A2T3AKQ8 (HIT-like domain-containing protein); A0A2T3AN76 (Uncharacterized protein); A0A2T3ANS9 (Uncharacterized protein) -> Mixed, incl. Vacuolar lumen, and Endoplasmic reticulum tubular network organization
A0A2T2ZZC2 (Uncharacterized protein); A0A2T3A400 (Reticulon-like protein); A0A2T3A924 (ATP-dependent (S)-NAD(P)H-hydrate dehydratase); A0A2T3A981 (Ribonuclease T2-like protein); A0A2T3AAP7 (MEMO1 family); A0A2T3ACV1 (Shwachman-Bodian-diamond syndrome protein); A0A2T3AHK1 (AMMECR1 domain-containing protein); A0A2T3AKQ8 (HIT-like domain-containing protein); A0A2T3AN76 (Uncharacterized protein); A0A2T3ANS9 (Uncharacterized protein) -> Mixed, incl. Degradation of aromatic compounds, and Ish1/Msc1-like
A0A2T2ZZC2 (Uncharacterized protein); A0A2T3A400 (Reticulon-like protein); A0A2T3A924 (ATP-dependent (S)-NAD(P)H-hydrate dehydratase); A0A2T3ACV1 (Shwachman-Bodian-diamond syndrome protein); A0A2T3AKQ8 (HIT-like domain-containing protein) -> Mixed, incl. Ish1/Msc1-like, and Hydroxyethylthiazole kinase family
A0A2T2ZUV5 (Kinase-like domain-containing protein); A0A2T2ZXT6 (Protein YOP1); A0A2T2ZZ40 (Phosphatidylinositol transfer protein); A0A2T3A441 (Zinc_ribbon_10 domain-containing protein); SEY1 (Protein SEY1) -> Endoplasmic reticulum tubular network organization, and Sterol transport protein NPC2-like
A0A2T2ZSV5 (Putative adipose-regulatory protein-domain-containing protein); A0A2T2ZWR4 (Protein YOP1); A0A2T3A0Q3 (Uncharacterized protein); A0A2T3ACQ4 (Integral membrane protein DUF92-domain-containing protein); A0A2T3AF58 (Magnesium transporter NIPA-domain-containing protein); A0A2T3ANP2 (Magnesium transporter NIPA-domain-containing protein); A0A2T3ANX1 (Senescence-associated protein-domain-containing protein) -> Mixed, incl. Magnesium transporter NIPA, and TB2/DP1, HVA22 family
A0A2T2ZYF4 (Pyr_redox_2 domain-containing protein); A0A2T3A3R2 (Arginyl-tRNA--protein transferase 1); A0A2T3A5C5 (Peptidase C14, caspase domain-containing protein); A0A2T3A9L8 (Inhibitor of apoptosis-promoting Bax1-domain-containing protein); A0A2T3AB22 (Oligosaccharide translocation protein RFT1); A0A2T3ABV2 (EF-hand domain-containing protein); A0A2T3AC86 (Peptidase C14, caspase domain-containing protein); A0A2T3AIU4 (Caspase domain-domain-containing protein); A0A2T3AMW0 (FAD/NAD(P)-binding domain-containing protein); A0A2T3AN00 (Mitochondrial carrier domain-containing protein); A0A2T3ANF1 (Pyridine nucleotide-disulfide oxidoreductase-domain-containing protein) -> Alternative NADH dehydrogenase, and Caspase domain
A0A2T2ZYF4 (Pyr_redox_2 domain-containing protein); A0A2T3AB22 (Oligosaccharide translocation protein RFT1); A0A2T3ABV2 (EF-hand domain-containing protein); A0A2T3AMW0 (FAD/NAD(P)-binding domain-containing protein); A0A2T3AN00 (Mitochondrial carrier domain-containing protein); A0A2T3ANF1 (Pyridine nucleotide-disulfide oxidoreductase-domain-containing protein) -> Alternative NADH dehydrogenase, and Sulfate transmembrane transporter activity
A0A2T3A3R2 (Arginyl-tRNA--protein transferase 1); A0A2T3A5C5 (Peptidase C14, caspase domain-containing protein); A0A2T3A9L8 (Inhibitor of apoptosis-promoting Bax1-domain-containing protein); A0A2T3AC86 (Peptidase C14, caspase domain-containing protein); A0A2T3AIU4 (Caspase domain-domain-containing protein) -> Caspase domain, and Bax inhibitor 1-related
A0A2T2ZS43 (Uncharacterized protein); A0A2T2ZSW6 (YkoF-like protein); EFM7 (Protein N-terminal and lysine N-methyltransferase EFM7); A0A2T2ZUE7 (Phytanoyl-CoA dioxygenase); A0A2T2ZVR4 (D123-domain-containing protein); A0A2T2ZY41 (DUF895 domain protein); A0A2T2ZYA5 (Copper-fist domain-containing protein); EFM6 (Protein-lysine N-methyltransferase EFM6); A0A2T3A6Z7 (Cysteine proteinase 1, mitochondrial); A0A2T3A7J4 (Cytochrome c heme lyase); A0A2T3A8S6 (Putative methyltransferase-domain-containing protein); A0A2T3A9E4 (Putative methyltransferase-domain-containing protein); A0A2T3ABB3 (25S rRNA adenine-N(1) methyltransferase); A0A2T3ABL2 (Uncharacterized protein); EFM5 (Protein-lysine N-methyltransferase EFM5); A0A2T3ACQ9 (Cytochrome c heme lyase); A0A2T3AFM6 (Alpha-N-methyltransferase NTM1); A0A2T3AH86 (SAM-dependent RNA methyltransferase); A0A2T3AH89 (Uncharacterized protein); A0A2T3AIT4 (Duf895 domain protein membrane protein); A0A2T3AK63 (Uncharacterized protein); A0A2T3AL83 (Domain of Kin17 curved DNA-binding protein-domain-containing protein); A0A2T3ALK8 (Nicotinamide N-methyltransferase); A0A2T3AMQ5 (Uncharacterized protein); EFM4 (Protein-lysine N-methyltransferase EFM4) -> Mixed, incl. Lysine methyltransferase, and Cytochrome c/c1 heme lyase
EFM7 (Protein N-terminal and lysine N-methyltransferase EFM7); A0A2T2ZUE7 (Phytanoyl-CoA dioxygenase); A0A2T2ZY41 (DUF895 domain protein); A0A2T2ZYA5 (Copper-fist domain-containing protein); EFM6 (Protein-lysine N-methyltransferase EFM6); A0A2T3A7J4 (Cytochrome c heme lyase); A0A2T3A8S6 (Putative methyltransferase-domain-containing protein); A0A2T3A9E4 (Putative methyltransferase-domain-containing protein); A0A2T3ABB3 (25S rRNA adenine-N(1) methyltransferase); EFM5 (Protein-lysine N-methyltransferase EFM5); A0A2T3ACQ9 (Cytochrome c heme lyase); A0A2T3AFM6 (Alpha-N-methyltransferase NTM1); A0A2T3AH86 (SAM-dependent RNA methyltransferase); A0A2T3AH89 (Uncharacterized protein); A0A2T3AIT4 (Duf895 domain protein membrane protein); A0A2T3AL83 (Domain of Kin17 curved DNA-binding protein-domain-containing protein); A0A2T3ALK8 (Nicotinamide N-methyltransferase); EFM4 (Protein-lysine N-methyltransferase EFM4) -> Mixed, incl. Lysine methyltransferase, and Cytochrome c/c1 heme lyase
A0A2T2ZYA5 (Copper-fist domain-containing protein); EFM6 (Protein-lysine N-methyltransferase EFM6); A0A2T3A7J4 (Cytochrome c heme lyase); A0A2T3A8S6 (Putative methyltransferase-domain-containing protein); A0A2T3A9E4 (Putative methyltransferase-domain-containing protein); A0A2T3ABB3 (25S rRNA adenine-N(1) methyltransferase); EFM5 (Protein-lysine N-methyltransferase EFM5); A0A2T3ACQ9 (Cytochrome c heme lyase); A0A2T3AFM6 (Alpha-N-methyltransferase NTM1); A0A2T3AH89 (Uncharacterized protein); A0A2T3AL83 (Domain of Kin17 curved DNA-binding protein-domain-containing protein); A0A2T3ALK8 (Nicotinamide N-methyltransferase); EFM4 (Protein-lysine N-methyltransferase EFM4) -> Mixed, incl. Lysine methyltransferase, and Cytochrome c/c1 heme lyase
EFM6 (Protein-lysine N-methyltransferase EFM6); A0A2T3A8S6 (Putative methyltransferase-domain-containing protein); EFM5 (Protein-lysine N-methyltransferase EFM5); A0A2T3AH89 (Uncharacterized protein); A0A2T3AL83 (Domain of Kin17 curved DNA-binding protein-domain-containing protein); EFM4 (Protein-lysine N-methyltransferase EFM4) -> Protein methylation
A0A2T2ZSW6 (YkoF-like protein); A0A2T3A6Z7 (Cysteine proteinase 1, mitochondrial); A0A2T3ABL2 (Uncharacterized protein); A0A2T3AK63 (Uncharacterized protein); A0A2T3AMQ5 (Uncharacterized protein) -> Mixed, incl. Sulfur amino acid catabolic process, and Protein adenylylation
A0A2T2ZWB2 (Eukaryotic membrane protein family-domain-containing protein); A0A2T3AC24 (SPX domain-domain-containing protein); A0A2T3ACU8 (Uncharacterized protein); A0A2T3AFK9 (UNC-like C-terminal-domain-containing protein); A0A2T3AK45 (Uncharacterized protein); A0A2T3ALU8 (RING-type domain-containing protein) -> Mixed, incl. SUN domain, and EXS family
A0A2T2ZUY4 (Uncharacterized protein); A0A2T2ZWG7 (CENP-S associating centromere protein X-domain-containing protein); A0A2T2ZWQ3 (Uncharacterized protein); A0A2T3A2W3 (Uncharacterized protein); A0A2T3A3F6 (Uncharacterized protein); A0A2T3A6F1 (Uncharacterized protein); A0A2T3A6R3 (Uncharacterized protein); A0A2T3AC77 (Uncharacterized protein); A0A2T3AHY8 (Uncharacterized protein); A0A2T3AHZ0 (Uncharacterized protein); A0A2T3AIQ6 (Uncharacterized protein); A0A2T3AK95 (TGc domain-containing protein); A0A2T3AM78 (Uncharacterized protein); A0A2T3AMY5 (Uncharacterized protein) -> Mixed, incl. Basic-leucine zipper domain superfamily, and Transglutaminase-like
A0A2T3A2W3 (Uncharacterized protein); A0A2T3A6F1 (Uncharacterized protein); A0A2T3A6R3 (Uncharacterized protein); A0A2T3AC77 (Uncharacterized protein); A0A2T3AMY5 (Uncharacterized protein) -> Mixed, incl. Pyrimidine salvage
A0A2T2ZUY4 (Uncharacterized protein); A0A2T2ZWQ3 (Uncharacterized protein); A0A2T3A3F6 (Uncharacterized protein); A0A2T3AHY8 (Uncharacterized protein); A0A2T3AIQ6 (Uncharacterized protein); A0A2T3AK95 (TGc domain-containing protein); A0A2T3AM78 (Uncharacterized protein) -> Mixed, incl. Transglutaminase-like, and Protein secretion
A0A2T2ZUX4 (Major facilitator superfamily domain-containing protein); A0A2T2ZZW1 (Uncharacterized protein); A0A2T3A1W9 (Major facilitator superfamily domain-containing protein); A0A2T3A273 (Uncharacterized protein); A0A2T3A2Q8 (Uncharacterized protein); A0A2T3A330 (Transmembrane 9 superfamily member); A0A2T3A642 (Uncharacterized protein); A0A2T3A9J3 (ACPS domain-containing protein); A0A2T3AEU1 (Vesicular integral-membrane protein VIP36); A0A2T3ALT8 (Major facilitator superfamily domain-containing protein); A0A2T3ANB8 (Transmembrane 9 superfamily member) -> Mixed, incl. Fatty acid derivative biosynthetic process, and Nonaspanin (TM9SF)
A0A2T3A330 (Transmembrane 9 superfamily member); A0A2T3A642 (Uncharacterized protein); A0A2T3A9J3 (ACPS domain-containing protein); A0A2T3AEU1 (Vesicular integral-membrane protein VIP36); A0A2T3ANB8 (Transmembrane 9 superfamily member) -> Nonaspanin (TM9SF), and Legume-like lectin
A0A2T3ABV5 (Exonuclease V a 5' deoxyribonuclease-domain-containing protein); A0A2T3ACX0 (Alpha/Beta hydrolase protein); A0A2T3AFU2 (LMBR1-like membrane protein-domain-containing protein); A0A2T3AJH4 (DUF4210 domain-containing protein); A0A2T3AKL8 (Uncharacterized protein) -> Mixed, incl. AN1-like Zinc finger, and LMBR1-like membrane protein
